Organism: Erythrobacter longus. Proteins placed by automatic annotation (unreviewed entries).

Sub-pathway: FMN from riboflavin (ATP route)
Step 1 of 1: riboflavin kinase (EC 2.7.1.26); FAD synthase (EC 2.7.7.2). Genes: EH31_12885 (A0A074M7Z4)
  riboflavin + ATP = FMN + ADP + H(+) [RHEA:14357]
  FMN + ATP + H(+) = FAD + diphosphate [RHEA:17237]

Pathway: FMN biosynthesis (cofactor biosynthesis) in Erythrobacter longus.
